A KEGG organism pathway
Organism: Halarcobacter ebronensis (Prokaryotes > Bacteria > Campylobacterota > Halarcobacter)
Genes are placed on KEGG's reference pathway by orthology. The organism may not use every step.

## Reactions
- L-Leucine <=> 4-Methyl-2-oxopentanoate. L-Leucine + 2-Oxoglutarate <=> 4-Methyl-2-oxopentanoate + L-Glutamate (R01090, EC 2.6.1.42). Catalysed by branched-chain amino acid aminotransferase: ilvE (AEBR_0263).
- Enzyme N6-(dihydrolipoyl)lysine => Enzyme N6-(lipoyl)lysine. Enzyme N6-(dihydrolipoyl)lysine + NAD+ <=> Enzyme N6-(lipoyl)lysine + NADH + H+ (R07618, EC 1.8.1.4). Catalysed by dihydrolipoyl dehydrogenase: lpdA (AEBR_1432), gcvL (AEBR_3080).
- (S)-3-Hydroxyisobutyrate <=> (S)-Methylmalonate semialdehyde. (S)-3-Hydroxyisobutyrate + NAD+ <=> (S)-Methylmalonate semialdehyde + NADH + H+ (R05066, EC 1.1.1.31). Catalysed by 3-hydroxyisobutyrate dehydrogenase: AEBR_0009.
- L-Valine <=> 3-Methyl-2-oxobutanoic acid. L-Valine + 2-Oxoglutarate <=> 3-Methyl-2-oxobutanoic acid + L-Glutamate (R01214, EC 2.6.1.42). Catalysed by branched-chain amino acid aminotransferase: ilvE.
- L-Isoleucine <=> (S)-3-Methyl-2-oxopentanoic acid. L-Isoleucine + 2-Oxoglutarate <=> (S)-3-Methyl-2-oxopentanoic acid + L-Glutamate (R02199, EC 2.6.1.42). Catalysed by branched-chain amino acid aminotransferase: ilvE.
- L-3-Aminoisobutanoate <=> (S)-Methylmalonate semialdehyde. L-3-Aminoisobutanoate + 2-Oxoglutarate <=> (S)-Methylmalonate semialdehyde + L-Glutamate (R04188, EC 2.6.1.22). Catalysed by 4-aminobutyrate aminotransferase / (S)-3-amino-2-methylpropionate transaminase / 5-aminovalerate transaminase: gabT (AEBR_2586).

This pathway is Valine, leucine and isoleucine degradation - Halarcobacter ebronensis.
KEGG pathway hebr00280
Class: Metabolism > Amino acid metabolism
